Organism: Mucilaginibacter arboris. Proteins placed by automatic annotation (unreviewed entries).

Sub-pathway: AMP from ADP
Step 1 of 1: adenylate kinase (EC 2.7.4.3). Genes: adk (GO621_03570, A0A7K1STJ1)
  AMP + ATP = 2 ADP [RHEA:12973]

Pathway: AMP biosynthesis via salvage pathway (purine metabolism) in Mucilaginibacter arboris.
